Solute transport > carrier-mediated transport > potassium/sodium cation transporter (HKT)
Cucumis sativus, MapMan bin assignment (MapMan store resource 536)

Identifier: 24.2.19
Parent bin: Solute transport > carrier-mediated transport

Genes assigned to this bin (3):
- csav3_1g032160
- csav3_1g032170
- csav3_1g032180
